Protein biosynthesis > ribosome biogenesis > large ribosomal subunit (LSU) > LSU proteome > component RPL27a
Triticum dicoccoides, MapMan bin assignment (PLAZA 5.0)

Identifier: 17.1.2.1.28
Parent bin: Protein biosynthesis > ribosome biogenesis > large ribosomal subunit (LSU) > LSU proteome

Genes assigned to this bin (2):
- LOC119353817 (60S ribosomal protein L27a-3-like)
- LOC119363004 (60S ribosomal protein L27a-3-like)
